Selenocysteinyl-tRNA(Sec) biosynthesis in Grimontia celer

Class: Aminoacyl-tRNA biosynthesis. Proteins placed by automatic annotation (unreviewed entries).

Sub-pathway: L-seryl-tRNA(Sec) from L-serine and tRNA(Sec)
Step 1 of 1: serine--tRNA ligase (EC 6.1.1.11). Genes: serS (GCE9029_00475, A0A128EV43)
  tRNA(Ser) + L-serine + ATP = L-seryl-tRNA(Ser) + AMP + diphosphate + H(+) [RHEA:12292]
  tRNA(Sec) + L-serine + ATP = L-seryl-tRNA(Sec) + AMP + diphosphate + H(+) [RHEA:42580]
